Vitamin B6 metabolism in [Eubacteriaceae] bacterium CHKCI004 & [Eubacterium] sp. An3 (metagenomic species pangenome msp_0575)
Subsystem of Gut microbiome atlas model msp_0575, a genome-scale metabolic model of [Eubacteriaceae] bacterium CHKCI004 & [Eubacterium] sp. An3 (metagenomic species pangenome msp_0575). It holds 5 reactions.
The model file names no subsystems; reactions are grouped by the subsystem or pathway that their identifiers have in BiGG, VMH, KEGG or MetaCyc, so a group may be only a fragment of its pathway.

- ATP + Pyridoxal → ADP + Pyridoxal phosphate in the cytosol. ATP:pyridoxal 5'-phosphotransferase (EC 2.7.1.35), no gene assigned.
- ATP + Pyridoxol → ADP + Pyridoxine phosphate in the cytosol. ATP:pyridoxal 5'-phosphotransferase (EC 2.7.1.35), no gene assigned.
- ATP + PM → ADP + Pyridoxamine phosphate in the cytosol. ATP:pyridoxal 5'-phosphotransferase (EC 2.7.1.35), no gene assigned.
- 2-Oxoglutarate + 4-(Phosphonooxy)-threonine ⇌ L-Glutamate + 2-Oxo-3-hydroxy-4-phosphobutanoate in the cytosol. O-Phospho-4-hydroxy-L-threonine:2-oxoglutarate aminotransferase (EC 2.6.1.52), no gene assigned.
- H2O + 4-(Phosphonooxy)-threonine → Phosphate + H+ + 4-Hydroxy-L-threonine in the cytosol. O-Phospho-4-hydroxy-L-threonine phospho-lyase (adding water) (EC 4.2.3.1), no gene assigned.